Lipid IV(A) biosynthesis in Cereibacter sphaeroides 2.4.1

Class: Glycolipid biosynthesis. Proteins placed by automatic annotation (unreviewed entries).

Sub-pathway: lipid IV(A) from (3R)-3-hydroxytetradecanoyl-[acyl-carrier-protein] and UDP-N-acetyl-alpha-D-glucosamine
Step 2 of 6: UDP-3-O-acyl-N-acetylglucosamine deacetylase (EC 3.5.1.108). Genes: envA (RSP_2115, Q3J4L4)
  a UDP-3-O-[(3R)-3-hydroxyacyl]-N-acetyl-alpha-D-glucosamine + H2O = a UDP-3-O-[(3R)-3-hydroxyacyl]-alpha-D-glucosamine + acetate [RHEA:67816]
